Pathway: Notch signaling pathway - Takifugu rubripes (torafugu)
KEGG pathway tru04330
Organism: Takifugu rubripes (torafugu) (Eukaryotes > Animals > Fishes > other Teleostei)
Genes are placed on KEGG's reference pathway by orthology. The organism may not use every step.
Class: Environmental Information Processing > Signal transduction

The Notch signaling pathway is an evolutionarily conserved, intercellular signaling mechanism essential for proper embryonic development in all metazoan organisms in the Animal kingdom. The Notch proteins (Notch1-Notch4 in vertebrates) are single-pass receptors that are activated by the Delta (or Delta-like) and Jagged/Serrate families of membrane-bound ligands. They are transported to the plasma membrane as cleaved, but otherwise intact polypeptides. Interaction with ligand leads to two additional proteolytic cleavages that liberate the Notch intracellular domain (NICD) from the plasma membrane. The NICD translocates to the nucleus, where it forms a complex with the DNA binding protein CSL, displacing a histone deacetylase (HDAc)-co-repressor (CoR) complex from CSL. Components of an activation complex, such as MAML1 and histone acetyltransferases (HATs), are recruited to the NICD-CSL complex, leading to the transcriptional activation of Notch target genes.

Interactions and regulation (reference wiring, genes placed by orthology)
* rfng group (rfng, lfng, mfng, 101073166 [FNG]) activates and inhibits notch1a group (notch1a, notch1b, notch2, notch3).
* notch1a group activates dtx1 group (dtx1, dtx3, dtx4a, 101061217 [DTX], 101067626 [DTX], 101067833 [DTX], 105419068 [DTX], 115249284 [DTX], 115252574 [DTX]).
* notch1a group is linked to rbpjl/rbpjb via Notch intracellular domain.
* rbpjl/rbpjb induces expression of hes1 group (hes1, hes4, her12, 101065161 [HES1], 101067184 [HES5], 101069393 [HES5], 101076256 [HES5]), heyl group (heyl, hey1, hey2, 101077405 [HEY], 115251757 [HEY]) and nrarpa.
* rbpjl/rbpjb binds snw1.
* dll4 group (dll4, dlb, dldh, dla, dlc, 101063117 [DLL]) activates notch1a group.
* jag1b/101066881 [JAG1]/115248730 [JAG2] activates and inhibits notch1a group.
* adam17a/adam17b activates notch1a group.
* numbl/numb inhibits notch1a group.
* itchb/101070007 [ITCH] inhibits notch1a group by ubiquitination.
* The complex of aph1b + psen1/psen2 + psenen + ncstn activates notch1a group.
* The complex of ep300 group (ep300, crebbpa, crebbpb, kat2b, kat2a, 115248448 [EP300], 446056 [EP300]) + maml1/maml2/105418907 [MAML] activates rbpjl/rbpjb.
* dvl2 group (dvl2, dvl3, dvl1a, 101061354 [DVL]) inhibits notch1a group.
* spen/101067722 [SPEN] inhibits rbpjl/rbpjb.
* The complex of hdac2/101072042 [HDAC1_2]/101076176 [HDAC1_2] + ctbp1 group (ctbp1, ctbp1l, ctbp2, 101063195 [CTBP]) inhibits rbpjl/rbpjb.
* hes1/hes4/101065161 [HES1] inhibits rbpjl/rbpjb.
* The complex of hdac2/101072042 [HDAC1_2]/101076176 [HDAC1_2] + tle2b group (tle2b, tle2a, tle3a, tle3, 101078578 [GRO], 101079623 [GRO]) inhibits rbpjl/rbpjb.
* The complex of hdac2/101072042 [HDAC1_2]/101076176 [HDAC1_2] + cirsr + ncor2 inhibits rbpjl/rbpjb.
* nrarpa inhibits rbpjl/rbpjb.

Genes
* dvl2 (101061269): segment polarity protein dishevelled homolog DVL-2 isoform X3 [K02353]
* 101061354: segment polarity protein dishevelled homolog DVL-3-like isoform X1 [K02353]
* dvl3 (101065936): segment polarity protein dishevelled homolog DVL-3 [K02353]
* dvl1a (101074176): segment polarity protein dishevelled homolog DVL-1 isoform X2 [K02353]
* notch1a (101062685): Notch 1 [K02599]
* notch1b (101067059): Notch 1 [K02599]
* 101063195: LOW QUALITY PROTEIN: C-terminal-binding protein 2 [K04496; EC 1.1.1.428]
* ctbp1 (101063672): C-terminal-binding protein 1 isoform X3 [K04496; EC 1.1.1.428]
* ctbp1l (101066137): C-terminal-binding protein 1-like isoform X1 [K04496; EC 1.1.1.428]
* ctbp2 (101074618): C-terminal-binding protein 2 isoform X1 [K04496; EC 1.1.1.428]
* tle2b (101064354): transducin-like enhancer protein 4 isoform X1 [K04497]
* tle2a (101064580): transducin-like enhancer protein 1 isoform X1 [K04497]
* tle3a (101065815): transducin-like enhancer protein 3-B isoform X1 [K04497]
* 101078578: transducin-like enhancer protein 4 isoform X3 [K04497]
* 101079623: transducin-like enhancer protein 1 isoform X1 [K04497]
* tle3 (653007): transducin-like enhancer protein 3 [K04497]
* ep300 (101070643): histone acetyltransferase p300 isoform X1 [K04498; EC 2.3.1.48]
* crebbpa (101073984): CREB-binding protein-like isoform X1 [K04498; EC 2.3.1.48]
* crebbpb (101078373): CREB-binding protein [K04498; EC 2.3.1.48]
* 115248448: histone acetyltransferase p300-like isoform X1 [K04498; EC 2.3.1.48]
* 446056: histone acetyltransferase p300 isoform X1 [K04498; EC 2.3.1.48]
* psen1 (101077303): presenilin-1 [K04505; EC 3.4.23.-]
* psen2 (101066600): presenilin-2 isoform X1 [K04522; EC 3.4.23.-]
* itchb (101061475): itchy E3 ubiquitin protein ligase b [K05632; EC 2.3.2.26]
* 101070007: E3 ubiquitin-protein ligase Itchy-like [K05632; EC 2.3.2.26]
* rfng (101066309): beta-1,3-N-acetylglucosaminyltransferase radical fringe-like [K05948; EC 2.4.1.222]
* lfng (101067911): beta-1,3-N-acetylglucosaminyltransferase lunatic fringe [K05948; EC 2.4.1.222]
* 101073166: beta-1,3-N-acetylglucosaminyltransferase lunatic fringe-like [K05948; EC 2.4.1.222]
* mfng (101073848): beta-1,3-N-acetylglucosaminyltransferase manic fringe [K05948; EC 2.4.1.222]
* 101063117: delta [K06051]
* dll4 (101064198): delta [K06051]
* dlb (101068485): delta [K06051]
* dldh (101073076): delta [K06051]
* dla (101078128): delta [K06051]
* dlc (105419074): delta [K06051]
* 101066881: protein jagged-1b-like isoform X1 [K06052]
* jag1b (101078728): protein jagged-1 [K06052]
* rbpjl (101062145): recombining binding protein suppressor of hairless-like protein isoform X1 [K06053]
* rbpjb (101073448): recombination signal binding protein for immunoglobulin kappa J region b isoform X1 [K06053]
* hes1 (101065156): transcription factor HES-1 [K06054]
* 101065161: transcription factor HES-1-A-like [K06054]
* hes4 (101070803): transcription factor HES-4 isoform X1 [K06054]
* her12 (101066862): hairy-related 12 [K06055]
* 101067184: transcription factor HES-5-like [K06055]
* 101069393: transcription factor HES-5-like [K06055]
* 101076256: transcription factor HES-5-like [K06055]
* numbl (101072040): numb-like protein isoform X1 [K06057]
* numb (101077754): protein numb homolog isoform X1 [K06057]
* 101061217: probable E3 ubiquitin-protein ligase DTX3 isoform X1 [K06058; EC 2.3.2.27]
* dtx1 (101064721): E3 ubiquitin-protein ligase DTX1 isoform X1 [K06058; EC 2.3.2.27]
* dtx3 (101064836): probable E3 ubiquitin-protein ligase DTX3 isoform X2 [K06058; EC 2.3.2.27]
* 101067626: probable E3 ubiquitin-protein ligase DTX2 isoform X2 [K06058; EC 2.3.2.27]
* 101067833: probable E3 ubiquitin-protein ligase DTX3 [K06058; EC 2.3.2.27]
* dtx4a (101078468): E3 ubiquitin-protein ligase DTX1-like [K06058; EC 2.3.2.27]
* 105419068: uncharacterized protein LOC105419068 [K06058; EC 2.3.2.27]
* 115249284: probable E3 ubiquitin-protein ligase DTX3 [K06058; EC 2.3.2.27]
* 115252574: probable E3 ubiquitin-protein ligase DTX2 [K06058; EC 2.3.2.27]
* adam17a (101063716): disintegrin and metalloproteinase domain-containing protein 17 isoform X2 [K06059; EC 3.4.24.86]
* adam17b (101075639): disintegrin and metalloproteinase domain-containing protein 17-like [K06059; EC 3.4.24.86]
* maml1 (101079635): mastermind [K06061]
* maml2 (105417086): mastermind [K06061]
* 105418907: mastermind [K06061]
* kat2b (101070909): histone acetyltransferase KAT2B isoform X2 [K06062; EC 2.3.1.48]
* kat2a (101072241): histone acetyltransferase KAT2A [K06062; EC 2.3.1.48]
* snw1 (101079759): SNW domain-containing protein 1 [K06063]
* ncor2 (101077290): nuclear receptor co-repressor 2 [K06065]
* cirsr (101063999): CBF1 interacting corepressor [K06066]
* 101072042: probable histone deacetylase 1-B [K06067; EC 3.5.1.98]
* 101076176: probable histone deacetylase 1-B [K06067; EC 3.5.1.98]
* hdac2 (101079482): histone deacetylase 2 [K06067; EC 3.5.1.98]
* psenen (101076493): presenilin enhancer 2 [K06170]
* ncstn (101072664): nicastrin [K06171]
* aph1b (101069150): gamma-secretase subunit APH-1 [K06172]
* heyl (101065863): hairy\/enhancer-of-split related with YRPW motif-like protein [K09091]
* hey1 (101068985): hairy\/enhancer-of-split related with YRPW motif protein 1 [K09091]
* 101077405: hairy\/enhancer-of-split related with YRPW motif protein 1-like [K09091]
* hey2 (105417520): hairy\/enhancer-of-split related with YRPW motif protein 2 [K09091]
* 115251757: LOW QUALITY PROTEIN: hairy\/enhancer-of-split related with YRPW motif protein 1-like [K09091]
* notch2 (101080224): Notch 2 [K20994]
* notch3 (101078599): Notch 3 [K20995]
* 115248730: protein jagged-2-like [K21635]
* 101067722: Msx2-interacting protein [K25100]
* spen (101069501): Msx2-interacting protein [K25100]
* nrarpa (101067513): Notch-regulated ankyrin repeat-containing protein [K26480]
